Organism: Methanocorpusculum labreanum Z, genome GCF_000015765.1 (Euryarchaeota); 8 of 16 orthologous groups of one pathway present.

- LeuB, Isocitrate dehydrogenase (COG0473; EC 1.1.1.42): MLAB_RS01210 (WP_011832612.1, 336 aa), MLAB_RS03205 (WP_011832984.1, 374 aa)
  D-threo-isocitrate + NADP(+) = 2-oxoglutarate + CO2 + NADPH
- SucD, Succinyl-CoA synthetase, alpha subunit (COG0074; EC 6.2.1.5): MLAB_RS02575 (WP_011832863.1, 291 aa)
  succinate + ATP + CoA = succinyl-CoA + ADP + phosphate
- SucC, Succinyl-CoA synthetase, beta subunit (COG0045; EC 6.2.1.5): MLAB_RS02570 (WP_011832862.1, 361 aa)
  succinate + ATP + CoA = succinyl-CoA + ADP + phosphate
- SdhA, Succinate dehydrogenase, flavoprotein subunit (COG1053; EC 1.3.5.1): MLAB_RS00735 (WP_011832518.1, 542 aa)
  a quinone + succinate = fumarate + a quinol
- SdhB/FrdB, Succinate dehydrogenase, Fe-S protein subunit (COG0479; EC 1.3.5.1): MLAB_RS00730 (WP_011832517.1, 481 aa)
  a quinone + succinate = fumarate + a quinol
- TtdA, Fumarate hydratase class I, N-terminal domain (COG1951; EC 4.2.1.2): MLAB_RS02815 (WP_011832909.1, 273 aa)
  (S)-malate = fumarate + H2O
- FumA, Fumarate hydratase class I, C-terminal domain (COG1838; EC 4.2.1.2): MLAB_RS02810 (WP_011832908.1, 167 aa)
  (S)-malate = fumarate + H2O
- Mdh, Malate dehydrogenase (COG0039; EC 1.1.1.37): MLAB_RS03235 (WP_011832990.1, 283 aa), MLAB_RS06730 (WP_011833643.1, 319 aa)
  (S)-malate + NAD(+) = oxaloacetate + NADH + H(+)
Not found in this genome: GltA (COG0372), AcnA (COG1048), AcnB (COG1049), Icd (COG0538), IcdM (COG2838), SucA (COG0567), FumC (COG0114), AllD (COG2055)

Pathway or system: TCA cycle.
